UDP-N-acetyl-alpha-D-glucosamine biosynthesis in Paracoccidioides brasiliensis

Class: Nucleotide-sugar biosynthesis. Proteins placed by automatic annotation (unreviewed entries).

Sub-pathway: N-acetyl-alpha-D-glucosamine 1-phosphate from alpha-D-glucosamine 6-phosphate (route I)
Step 1 of 2: glucosamine-phosphate N-acetyltransferase (EC 2.3.1.4). Genes: PADG_08120 (C1GLI4)
  D-glucosamine 6-phosphate + acetyl-CoA = N-acetyl-D-glucosamine 6-phosphate + CoA + H(+) [RHEA:10292]
Step 2 of 2: phosphoacetylglucosamine mutase (EC 5.4.2.3). Genes: PADG_00604 (C1G164)
  N-acetyl-alpha-D-glucosamine 1-phosphate = N-acetyl-D-glucosamine 6-phosphate [RHEA:23804]

Sub-pathway: alpha-D-glucosamine 6-phosphate from D-fructose 6-phosphate
Step 1 of 1: glutamine--fructose-6-phosphate transaminase (isomerizing) (EC 2.6.1.16). Genes: PADG_03984 (C1G9P8)
  D-fructose 6-phosphate + L-glutamine = D-glucosamine 6-phosphate + L-glutamate [RHEA:13237]

Not placed at a step:
Other members. Genes: PADG_01944 (C1G4S8), PADG_06563 (C1GH27)
